Protoporphyrin-IX biosynthesis in Trichophyton benhamiae CBS 112371

Class: Porphyrin-containing compound metabolism. Proteins placed by automatic annotation (unreviewed entries).

Sub-pathway: 5-aminolevulinate from glycine
Step 1 of 1: 5-aminolevulinate synthase (EC 2.3.1.37). Genes: ARB_04050 (D4AIF5)
  succinyl-CoA + glycine + H(+) = 5-aminolevulinate + CO2 + CoA [RHEA:12921]

Sub-pathway: coproporphyrinogen-III from 5-aminolevulinate
Step 1 of 4: porphobilinogen synthase (EC 4.2.1.24). Genes: ARB_02602 (D4B2J4)
  2 5-aminolevulinate = porphobilinogen + 2 H2O + H(+) [RHEA:24064]
Step 2 of 4: hydroxymethylbilane synthase (EC 2.5.1.61). Genes: ARB_04356 (D4AJA7)
  4 porphobilinogen + H2O = hydroxymethylbilane + 4 NH4(+) [RHEA:13185]
Step 4 of 4: uroporphyrinogen decarboxylase (EC 4.1.1.37). Genes: ARB_04597 (D4AJZ6)
  uroporphyrinogen III + 4 H(+) = coproporphyrinogen III + 4 CO2 [RHEA:19865]
  uroporphyrinogen I + 4 H(+) = coproporphyrinogen I + 4 CO2 [RHEA:31239]

Sub-pathway: protoporphyrin-IX from protoporphyrinogen-IX
Step 1 of 1: protoporphyrinogen oxidase (EC 1.3.3.4). Genes: ARB_07895 (D4AUH8)
  protoporphyrinogen IX + 3 O2 = protoporphyrin IX + 3 H2O2 [RHEA:25576]

Not placed at a step:
Other members. Genes: ARB_04225 (D4AIX7), ARB_07505 (D4ATE1)
